Organism: Prasinoderma coloniale
Source: MapMan bin assignment (PLAZA 5.0)

5'-nucleotidase (1):
PRCOL_00001743

Xanthine dehydrogenase (1):
PRCOL_00001493

Urate oxidase (1):
PRCOL_00005817

S-allantoin synthase (1):
PRCOL_00004243

Allantoinase (1):
PRCOL_00001419

MapMan bin: Nucleotide metabolism > purines > catabolism
Identifier: 6.1.5
Parent bin: Nucleotide metabolism > purines
Child terms with annotated genes: Nucleotide metabolism > purines > catabolism > 5'-nucleotidase (1); Nucleotide metabolism > purines > catabolism > xanthine dehydrogenase (XDH) (1); Nucleotide metabolism > purines > catabolism > urate oxidase (UOX) (1); Nucleotide metabolism > purines > catabolism > S-allantoin synthase (TTL) (1); Nucleotide metabolism > purines > catabolism > allantoinase (1)
